Pathway: Mycolic acid biosynthesis - Segatella bryantii
KEGG pathway pby00074
Organism: Segatella bryantii (Prokaryotes > Bacteria > Bacteroidota > Segatella)
Genes are placed on KEGG's reference pathway by orthology. The organism may not use every step.
Only part of this genome's gene assignments is listed here.
Class: Metabolism > Lipid metabolism

Mycolic acids are alpha-alkyl, beta-hydroxy long-chain fatty acids, which are essential components of the cell walls of mycobacteria and related bacteria such as Nocardia and Rhodococcus. The structures of mycolic acids are composed of a meromycolic chain and an alpha-branch. Functional groups and carbon chain lengths vary depending on the genus, species and strain levels of bacteria. Corynebacteria also synthesize mycolic acids, called corynomycolic acids, which are shorter and less modified than mycobacterial mycolic acids. In mycobacteria, the biosynthetic pathway starts with de novo synthesis and elongation of fatty acids by FAS I and FAS II, respectively. FAS II products undergo further elongation, desaturation and modification to produce meromycolic acids, while carboxylation of very-long-chain acyl-CoA further elongated by FAS I yields carboxyacyl-CoA (alpha-branch). Mycolic beta-ketoester formed by condensation of the activated meromycolic chain and the carboxylated acyl chain, upon reduction, leads to the mature mycolate, TMM (trehalose monomycolate). Mycolyltransferase (Ag85) then catalyzes the transfer of a mycolate from TMM to the cell wall arabinogalactan and to other TMMs to form mAGP and TDM (trehalose dimycolate), respectively.

## Reactions
  Malonyl-CoA + Acyl-carrier protein => Malonyl-[acyl-carrier protein]. Malonyl-CoA + Acyl-carrier protein <=> CoA + Malonyl-[acyl-carrier protein] (R01626, EC 2.3.1.39). Catalysed by [acyl-carrier-protein] S-malonyltransferase: fabD (L6471_10120).
